# Homologous recombination - Lactobacillus paragasseri
KEGG pathway lpw03440
Organism: Lactobacillus paragasseri (Prokaryotes > Bacteria > Bacilli > Lactobacillus)
Derived from the reference map by orthology, which does not show that the pathway is active here.
Class: Genetic Information Processing > Replication and repair

Homologous recombination (HR) is essential for the accurate repair of DNA double-strand breaks (DSBs), potentially lethal lesions. HR takes place in the late S-G2 phase of the cell cycle and involves the generation of a single-stranded region of DNA, followed by strand invasion, formation of a Holliday junction, DNA synthesis using the intact strand as a template, branch migration and resolution. It is investigated that RecA/Rad51 family proteins play a central role. The breast cancer susceptibility protein Brca2 and the RecQ helicase BLM (Bloom syndrome mutated) are tumor suppressors that maintain genome integrity, at least in part, through HR.

Genes
recJ (LpgJCM5343_07800): single-stranded-DNA-specific exonuclease RecJ [K07462; EC 3.1.-.-]
ssb (LpgJCM5343_00080): single-stranded DNA-binding protein [K03111]
recF (LpgJCM5343_00040): DNA replication and repair protein RecF [K03629]
recO (LpgJCM5343_08260): DNA repair protein RecO [K03584]
recR (LpgJCM5343_03700): recombinase RecR [K06187]
recA (LpgJCM5343_13360): recombinase RecA [K03553]
polA (LpgJCM5343_14190): DNA polymerase I [K02335; EC 2.7.7.7]
ruvA (LpgJCM5343_04110): Holliday junction DNA helicase RuvA [K03550]
ruvB (LpgJCM5343_04120): Holliday junction DNA helicase RuvB [K03551; EC 5.6.2.4]
recG (LpgJCM5343_07240): ATP-dependent DNA helicase RecG [K03655; EC 5.6.2.4]
recD (LpgJCM5343_11870): exodeoxyribonuclease V subunit alpha [K03581; EC 3.1.11.5]
dnaE (LpgJCM5343_10900): DNA polymerase III subunit alpha [K02337; EC 2.7.7.7]
polC (LpgJCM5343_07630): DNA polymerase III alpha subunit [K03763; EC 2.7.7.7]
dnaN (LpgJCM5343_00020): DNA polymerase III subunit beta [K02338; EC 2.7.7.7]
dnaX (LpgJCM5343_03680): DNA polymerase III subunit gamma/tau [K02343; EC 2.7.7.7]
holA (LpgJCM5343_11740): DNA polymerase III subunit delta [K02340; EC 2.7.7.7]
holB (LpgJCM5343_03740): DNA polymerase III subunit delta' [K02341; EC 2.7.7.7]
LpgJCM5343_15720: 3'-5' exonuclease [K02342; EC 2.7.7.7]
dnaQ (LpgJCM5343_12930): DNA polymerase III subunit epsilon [K02342; EC 2.7.7.7]
priA (LpgJCM5343_07130): primosomal protein N' [K04066; EC 5.6.2.4]
